Membrane Lipid Metabolism in Algoriphagus marinus am2
Subsystem of EMBL GEMs Algoriphagus marinus am2, a genome-scale metabolic model of Algoriphagus marinus am2. It holds 50 reactions and 18 genes.
The model file names no subsystems; reactions are grouped by the subsystem or pathway that their identifiers have in BiGG, VMH, KEGG or MetaCyc, so a group may be only a fragment of its pathway.

- Butanoyl-CoA + FAD <=> Crotonoyl-CoA + FADH2 in the cytosol. Acyl-CoA dehydrogenase (butanoyl-CoA) (EC 1.3.99.3), encoded by WP_075349986.1 or WP_075351227.1.
- (S)-3-Hydroxybutanoyl-CoA <=> Crotonoyl-CoA + H2O in the cytosol. 3-hydroxyacyl-CoA dehydratase (3-hydroxybutanoyl-CoA) (EC 4.2.1.55), encoded by WP_075350984.1 or WP_075351931.1.
- FAD + Hexanoyl-CoA (n-C6:0CoA) <=> FADH2 + Trans-Hex-2-enoyl-CoA in the cytosol. Acyl-CoA dehydrogenase (hexanoyl-CoA) (EC 1.3.99.3), encoded by WP_075349986.1 or WP_075351227.1.
- (S)-3-Hydroxyhexanoyl-CoA <=> H2O + Trans-Hex-2-enoyl-CoA in the cytosol. 3-hydroxyacyl-CoA dehydratase (3-hydroxyhexanoyl-CoA) (EC 4.2.1.74), encoded by WP_075350984.1 or WP_075351931.1.
- FAD + Octanoyl-CoA (n-C8:0CoA) <=> FADH2 + Trans-Oct-2-enoyl-CoA in the cytosol. Acyl-CoA dehydrogenase (octanoyl-CoA) (EC 1.3.99.3), encoded by WP_075349986.1 or WP_075351227.1.
- (S)-3-Hydroxyoctanoyl-CoA <=> H2O + Trans-Oct-2-enoyl-CoA in the cytosol. 3-hydroxyacyl-CoA dehydratase (3-hydroxyoctanoyl-CoA) (EC 4.2.1.74), encoded by WP_075350984.1 or WP_075351931.1.
- Decanoyl-CoA (n-C10:0CoA) + FAD <=> Trans-Dec-2-enoyl-CoA + FADH2 in the cytosol. Acyl-CoA dehydrogenase (decanoyl-CoA) (EC 1.3.99.3), encoded by WP_075349986.1 or WP_075351227.1.
- (S)-3-Hydroxydecanoyl-CoA <=> Trans-Dec-2-enoyl-CoA + H2O in the cytosol. 3-hydroxyacyl-CoA dehydratase (3-hydroxydecanoyl-CoA) (EC 4.2.1.74), encoded by WP_075350984.1 or WP_075351931.1.
- Dodecanoyl-CoA (n-C12:0CoA) + FAD => Trans-Dodec-2-enoyl-CoA + FADH2 in the cytosol. Acyl-CoA dehydrogenase (dodecanoyl-CoA) (EC 1.3.99.3), encoded by WP_075349986.1 or WP_075351227.1.
- (S)-3-Hydroxydodecanoyl-CoA <=> Trans-Dodec-2-enoyl-CoA + H2O in the cytosol. 3-hydroxyacyl-CoA dehydratase (3-hydroxydodecanoyl-CoA) (EC 4.2.1.74), encoded by WP_075350984.1 or WP_075351931.1.
- FAD + Tetradecanoyl-CoA (n-C14:0CoA) <=> FADH2 + Trans-Tetradec-2-enoyl-CoA in the cytosol. Acyl-CoA dehydrogenase (tetradecanoyl-CoA) (EC 1.3.99.3), encoded by WP_075349986.1 or WP_075351227.1.
- Tetradecenoyl-CoA (n-C14:1CoA) <=> Trans-Tetradec-2-enoyl-CoA in the cytosol. 3-cis-2-trans-enoyl-CoA isomerase (EC 5.3.3.8), encoded by WP_075350984.1 or WP_075351931.1.
- (S)-3-Hydroxytetradecanoyl-CoA <=> H2O + Trans-Tetradec-2-enoyl-CoA in the cytosol. 3-hydroxyacyl-CoA dehydratase (3-hydroxytetradecanoyl-CoA) (EC 4.2.1.74), encoded by WP_075350984.1 or WP_075351931.1.
- FAD + Stearoyl-CoA (n-C18:0CoA) <=> FADH2 + Trans-Octadec-2-enoyl-CoA in the cytosol. Acyl-CoA dehydrogenase (octadecanoyl-CoA), encoded by WP_075349986.1 or WP_075351227.1.
- Octadecenoyl-CoA (n-C18:1CoA) <=> Trans-Octadec-2-enoyl-CoA in the cytosol. 3-cis-2-trans-enoyl-CoA isomerase (EC 5.3.3.8), encoded by WP_075350984.1 or WP_075351931.1.
- (S)-3-Hydroxyoctadecanoyl-CoA <=> H2O + Trans-Octadec-2-enoyl-CoA in the cytosol. 3-hydroxyacyl-CoA dehydratase (3-hydroxyoctadecanoyl-CoA) (EC 4.2.1.134), encoded by WP_075350984.1 or WP_075351931.1.
- Hexadecenoyl-CoA (n-C16:1CoA) <=> Trans-Hexadec-2-enoyl-CoA in the cytosol. 3-cis-2-trans-enoyl-CoA isomerase (EC 5.3.3.8), encoded by WP_075350984.1 or WP_075351931.1.
- FAD + Palmitoyl-CoA (n-C16:0CoA) <=> FADH2 + Trans-Hexadec-2-enoyl-CoA in the cytosol. Acyl-CoA dehydrogenase (hexadecanoyl-CoA) (EC 1.3.99.3), encoded by WP_075349986.1 or WP_075351227.1.
- (S)-3-Hydroxyhexadecanoyl-CoA <=> H2O + Trans-Hexadec-2-enoyl-CoA in the cytosol. 3-hydroxyacyl-CoA dehydratase (3-hydroxyhexadecanoyl-CoA) (EC 4.2.1.74), encoded by WP_075350984.1 or WP_075351931.1.
- 2 Acetyl-CoA <=> Acetoacetyl-CoA + CoA in the cytosol. Acetyl-CoA C-acetyltransferase (EC 2.3.1.9), encoded by WP_075350936.1.
- Acetoacetyl-CoA + H+ + NADH <=> (S)-3-Hydroxybutanoyl-CoA + NAD+ in the cytosol. 3-hydroxyacyl-CoA dehydrogenase (acetoacetyl-CoA) (EC 1.1.1.35), encoded by WP_075350984.1 or WP_075351099.1.
- (S)-3-Hydroxybutanoyl-CoA + NAD+ => Acetoacetyl-CoA + H+ + NADH in the cytosol. 3-hydroxyacyl-CoA dehydrogenase (acetoacetyl-CoA) (EC 1.1.1.35), encoded by WP_075350984.1.
- Acetyl-CoA + Butanoyl-CoA <=> 3-Oxohexanoyl-CoA + CoA in the cytosol. Acetyl-CoA C-acyltransferase (butanoyl-CoA) (r) (EC 2.3.1.9), encoded by WP_075348784.1.
- 3-Oxohexanoyl-CoA + H+ + NADH <=> (S)-3-Hydroxyhexanoyl-CoA + NAD+ in the cytosol. 3-hydroxyacyl-CoA dehydrogenase (3-oxohexanoyl-CoA) (EC 1.1.1.35), encoded by WP_075348783.1 or WP_075350984.1 or WP_075351099.1.
- (S)-3-Hydroxyhexanoyl-CoA + NAD+ => 3-Oxohexanoyl-CoA + H+ + NADH in the cytosol. 3-hydroxyacyl-CoA dehydrogenase (3-oxohexanoyl-CoA) (EC 1.1.1.35), encoded by WP_075350984.1.
- Acetyl-CoA + Hexanoyl-CoA (n-C6:0CoA) <=> 3-Oxooctanoyl-CoA + CoA in the cytosol. Acetyl-CoA C-acyltransferase (hexanoyl-CoA) (r) (EC 2.3.1.9), encoded by WP_075348784.1.
- 3-Oxooctanoyl-CoA + H+ + NADH <=> (S)-3-Hydroxyoctanoyl-CoA + NAD+ in the cytosol. 3-hydroxyacyl-CoA dehydrogenase (3-oxooctanoyl-CoA) (EC 1.1.1.35), encoded by WP_075348783.1 or WP_075350984.1 or WP_075351099.1.
- (S)-3-Hydroxyoctanoyl-CoA + NAD+ => 3-Oxooctanoyl-CoA + H+ + NADH in the cytosol. 3-hydroxyacyl-CoA dehydrogenase (3-oxooctanoyl-CoA) (EC 1.1.1.35), encoded by WP_075350984.1.
- Acetyl-CoA + Octanoyl-CoA (n-C8:0CoA) <=> 3-Oxodecanoyl-CoA + CoA in the cytosol. Acetyl-CoA C-acyltransferase (octanoyl-CoA) (r) (EC 2.3.1.9), encoded by WP_075348784.1.
- 3-Oxodecanoyl-CoA + H+ + NADH <=> (S)-3-Hydroxydecanoyl-CoA + NAD+ in the cytosol. 3-hydroxyacyl-CoA dehydrogenase (3-oxodecanoyl-CoA) (EC 1.1.1.35), encoded by WP_075348783.1 or WP_075350984.1 or WP_075351099.1.
- (S)-3-Hydroxydecanoyl-CoA + NAD+ => 3-Oxodecanoyl-CoA + H+ + NADH in the cytosol. 3-hydroxyacyl-CoA dehydrogenase (3-oxodecanoyl-CoA) (EC 1.1.1.35), encoded by WP_075350984.1.
- Acetyl-CoA + Tetradecanoyl-CoA (n-C14:0CoA) <=> 3-Oxohexadecanoyl-CoA + CoA in the cytosol. Acetyl-CoA C-acyltransferase (tetradecanoyl-CoA) (r) (EC 2.3.1.9), encoded by WP_075348784.1.
- 3-Oxohexadecanoyl-CoA + H+ + NADH <=> (S)-3-Hydroxyhexadecanoyl-CoA + NAD+ in the cytosol. 3-hydroxyacyl-CoA dehydrogenase (3-oxohexadecanoyl-CoA) (EC 1.1.1.35), encoded by WP_075348783.1 or WP_075350984.1 or WP_075351099.1.
- (S)-3-Hydroxyhexadecanoyl-CoA + NAD+ => 3-Oxohexadecanoyl-CoA + H+ + NADH in the cytosol. 3-hydroxyacyl-CoA dehydrogenase (3-oxohexadecanoyl-CoA) (EC 1.1.1.35), encoded by WP_075350984.1.
- 3-Oxooctadecanoyl-CoA + CoA <=> Acetyl-CoA + Palmitoyl-CoA (n-C16:0CoA) in the cytosol. Acetyl-CoA acyltransferase (hexadecanoyl-CoA), (r), no gene assigned.
- Acetyl-CoA + ATP + Bicarbonate => ADP + H+ + Malonyl-CoA + Phosphate in the cytosol. Acetyl-CoA carboxylase (EC 6.4.1.2), encoded by WP_075349038.1 and WP_075351196.1 and WP_075352337.1 and WP_075352338.1.
- Acyl carrier protein + Malonyl-CoA <=> CoA + Malonyl-[acyl-carrier protein] in the cytosol. Malonyl-CoA-ACP transacylase (EC 2.3.1.86), no gene assigned.
- Acetyl-ACP + H+ + Malonyl-[acyl-carrier protein] => Acyl carrier protein + Acetoacetyl-ACP + CO2 in the cytosol. Beta-ketoacyl-ACP synthase (EC 2.3.1.86), encoded by WP_075350858.1 or WP_075352335.1.
- Acyl carrier protein + Acetyl-CoA <=> Acetyl-ACP + CoA in the cytosol. Acetyl-CoA ACP transacylase (EC 2.3.1.86), encoded by WP_075350858.1 or WP_075350959.1 or WP_075352335.1 or (WP_075350857.1 and WP_075350959.1).
- Acetyl-CoA + H+ + Malonyl-[acyl-carrier protein] => Acetoacetyl-ACP + CO2 + CoA in the cytosol. Beta-ketoacyl-ACP synthase (2) (EC 2.3.1.180), encoded by WP_075350858.1 or WP_075350959.1 or WP_075352335.1.
- Dodecanoyl-ACP (n-C12:0ACP) + 2 H+ + Malonyl-[acyl-carrier protein] + NADPH => (R)-3-Hydroxytetradecanoyl-[acyl-carrier protein] + Acyl carrier protein + CO2 + NADP+ in the cytosol. 3-hydroxy-myristoyl-ACP synthesis, encoded by WP_075349811.1 and WP_075350858.1.
- H+ + Malonyl-[acyl-carrier protein] => Acetyl-ACP + CO2 in the cytosol. Malonyl-ACP decarboxylase (EC 4.1.1.87), encoded by WP_075350858.1 or WP_075352335.1.
- H2O + 0.02 CDPdiacylglycerol (E coli) => CMP + 2 H+ + 0.02 Phosphatidate (E.coli) in the cytosol. CDP-Diacylglycerol pyrophostatase (Ecoli), no gene assigned.
- CTP + H+ + 0.02 Phosphatidate (E.coli) <=> Diphosphate + 0.02 CDPdiacylglycerol (E coli) in the cytosol. CDP-Diacylglycerol synthetase (Ecoli), encoded by WP_075350292.1.
- 3-Oxododecanoyl-CoA + H+ + NADH <=> (S)-3-Hydroxydodecanoyl-CoA + NAD+ in the cytosol. 3-hydroxyacyl-CoA dehydrogenase (3-oxododecanoyl-CoA) (EC 1.1.1.35), encoded by WP_075348783.1 or WP_075350984.1 or WP_075351099.1.
- (S)-3-Hydroxydodecanoyl-CoA + NAD+ => 3-Oxododecanoyl-CoA + H+ + NADH in the cytosol. 3-hydroxyacyl-CoA dehydrogenase (3-oxododecanoyl-CoA) (EC 1.1.1.35), encoded by WP_075350984.1.
- 3-Oxotetradecanoyl-CoA + H+ + NADH <=> (S)-3-Hydroxytetradecanoyl-CoA + NAD+ in the cytosol. 3-hydroxyacyl-CoA dehydrogenase (3-oxotetradecanoyl-CoA) (EC 1.1.1.35), encoded by WP_075348783.1 or WP_075350984.1 or WP_075351099.1.
- (S)-3-Hydroxytetradecanoyl-CoA + NAD+ => 3-Oxotetradecanoyl-CoA + H+ + NADH in the cytosol. 3-hydroxyacyl-CoA dehydrogenase (3-oxotetradecanoyl-CoA) (EC 1.1.1.35), encoded by WP_075350984.1.
- 3-Oxooctadecanoyl-CoA + H+ + NADH <=> (S)-3-Hydroxyoctadecanoyl-CoA + NAD+ in the cytosol. 3-hydroxyacyl-CoA dehydrogenase (3-oxooctadecanoyl-CoA), peroxisomal (EC 1.1.1.35), encoded by WP_075350984.1 or WP_075351099.1.
- (S)-3-Hydroxyoctadecanoyl-CoA + NAD+ => 3-Oxooctadecanoyl-CoA + H+ + NADH in the cytosol. 3-hydroxyacyl-CoA dehydrogenase (3-oxooctadecanoyl-CoA) (EC 1.1.1.35), encoded by WP_075350984.1.

Genes: WP_075350936.1, WP_075348784.1, WP_075349038.1, WP_075351196.1, WP_075352337.1, WP_075352338.1, WP_075349986.1, WP_075351227.1, WP_075350858.1, WP_075350959.1, WP_075352335.1, WP_075350857.1, WP_075350984.1, WP_075351931.1, WP_075350292.1, WP_075351099.1, WP_075348783.1, WP_075349811.1